Organism: Paraburkholderia rhizosphaerae. Proteins placed by automatic annotation (unreviewed entries).

Sub-pathway: cob(II)yrinate a,c-diamide from precorrin-2 (aerobic route)
Step 1 of 10: precorrin-2 C(20)-methyltransferase (EC 2.1.1.130). Genes: BX592_10868 (A0A4R8LUJ6)
  precorrin-2 + S-adenosyl-L-methionine = precorrin-3A + S-adenosyl-L-homocysteine + H(+) [RHEA:16841]

Sub-pathway: cob(II)yrinate a,c-diamide from sirohydrochlorin (anaerobic route)
Step 6 of 10: cobalt-precorrin-5B (C(1))-methyltransferase (EC 2.1.1.195). Genes: cbiD (BX592_10874, A0A4R8LVM5)
  Co-precorrin-5B + S-adenosyl-L-methionine = Co-precorrin-6A + S-adenosyl-L-homocysteine [RHEA:26285]
Step 10 of 10: cobyrinate a,c-diamide synthase (glutamine-hydrolyzing) (EC 6.3.5.11). Genes: cbiA (BX592_10858, A0A4R8LT19)
  cob(II)yrinate + 2 L-glutamine + 2 ATP + 2 H2O = cob(II)yrinate a,c diamide + 2 L-glutamate + 2 ADP + 2 phosphate + 2 H(+) [RHEA:26289]

Sub-pathway: adenosylcobalamin from cob(II)yrinate a,c-diamide
Step 2 of 7: corrinoid adenosyltransferase (EC 2.5.1.17). Genes: BX592_10859 (A0A4R8LTB1)
  2 cob(II)yrinate a,c diamide + reduced [electron-transfer flavoprotein] + 2 ATP = 2 adenosylcob(III)yrinate a,c-diamide + 2 triphosphate + oxidized [electron-transfer flavoprotein] + 3 H(+) [RHEA:11528]
  2 cob(II)alamin + reduced [electron-transfer flavoprotein] + 2 ATP = 2 adenosylcob(III)alamin + 2 triphosphate + oxidized [electron-transfer flavoprotein] + 3 H(+) [RHEA:28671]
Step 5 of 7: adenosylcobinamide-phosphate guanylyltransferase (EC 2.7.7.62); adenosylcobinamide kinase (EC 2.7.1.156). Genes: BX592_11649 (A0A4R8LJW6)
  adenosylcob(III)inamide phosphate + GTP + H(+) = adenosylcob(III)inamide-GDP + diphosphate [RHEA:22712]
  adenosylcob(III)inamide + ATP = adenosylcob(III)inamide phosphate + ADP + H(+) [RHEA:15769]
  adenosylcob(III)inamide + GTP = adenosylcob(III)inamide phosphate + GDP + H(+) [RHEA:15765]
Step 7 of 7: adenosylcobinamide-GDP ribazoletransferase (EC 2.7.8.26). Genes: cobS (BX592_11654, A0A4R8LM19)
  alpha-ribazole + adenosylcob(III)inamide-GDP = adenosylcob(III)alamin + GMP + H(+) [RHEA:16049]
  alpha-ribazole 5'-phosphate + adenosylcob(III)inamide-GDP = adenosylcob(III)alamin 5'-phosphate + GMP + H(+) [RHEA:23560]

Not placed at a step:
Member: threonine-phosphate decarboxylase (EC 4.1.1.81). Genes: BX592_11651 (A0A4R8LKY0)
  O-phospho-L-threonine + H(+) = (R)-1-aminopropan-2-yl phosphate + CO2 [RHEA:11492]
Other members. Genes: cobQ (BX592_11648, A0A4R8LJU6), cobD (BX592_112209, A0A4R8LNK6), BX592_10876 (A0A4R8LT25), BX592_10869 (A0A4R8LT29), BX592_10875 (A0A4R8LTJ9), BX592_10873 (A0A4R8LVX1), cobD (BX592_11650, A0A4V3HE49), BX592_10867 (A0A4V3HF01)

Pathway: adenosylcobalamin biosynthesis (cofactor biosynthesis) in Paraburkholderia rhizosphaerae.
